Exopolysaccharide biosynthesis - Actinomyces radicidentis
KEGG pathway ard00543
Organism: Actinomyces radicidentis (Prokaryotes > Bacteria > Actinomycetota > Actinomyces)
Projected from a reference pathway through KEGG orthologs, so not all of it need apply to this organism.
Class: Metabolism > Glycan biosynthesis and metabolism

Genes
AXF14_07670: UDP-N-acetylmuramyl pentapeptide phosphotransferase [K02851; EC 2.7.8.33, 2.7.8.35]
AXF14_08360: serine acetyltransferase [K00640; EC 2.3.1.30]
